Organism: Actinomycetospora succinea. Proteins placed by automatic annotation (unreviewed entries).

Sub-pathway: L-methionine from S-methyl-5-thio-alpha-D-ribose 1-phosphate
Step 1 of 6: S-methyl-5-thioribose-1-phosphate isomerase (EC 5.3.1.23). Genes: mtnA (EV188_1022, A0A4R6VGE1)
  5-(methylsulfanyl)-alpha-D-ribose 1-phosphate = 5-(methylsulfanyl)-D-ribulose 1-phosphate [RHEA:19989]

Pathway: L-methionine biosynthesis via salvage pathway (amino-acid biosynthesis) in Actinomycetospora succinea.
